1756987.3 (emmamglass/ProbioticsAndWomensHealth): Galactose metabolism
Organism: Peptoniphilus vaginalis
4 reactions and 1 gene.
The model file names no subsystems; reactions are grouped by the subsystem or pathway that their identifiers have in BiGG, VMH, KEGG or MetaCyc, so a group may be only a fragment of its pathway.
The model names genes by KEGG entries, such as phar:NCTC13077_01210. These are probably homologs, not this organism's own genes.

- D-Tagatose 6-phosphate + CTP ⇌ D-Tagatose 1,6-biphosphate + H+ + CDP in the cytosol. CTP:D-Tagatose 6-phosphate 1-phosphotransferase (EC 2.7.1.11), encoded by phar:NCTC13077_01210.
- ITP + D-Tagatose 6-phosphate ⇌ H+ + IDP + D-Tagatose 1,6-biphosphate in the cytosol. ITP:D-Tagatose 6-phosphate 1-phosphotransferase (EC 2.7.1.11), encoded by phar:NCTC13077_01210.
- UTP + D-Tagatose 6-phosphate ⇌ UDP + H+ + D-Tagatose 1,6-biphosphate in the cytosol. UTP:D-Tagatose 6-phosphate 1-phosphotransferase (EC 2.7.1.11), encoded by phar:NCTC13077_01210.
- ATP + D-Tagatose 6-phosphate ⇌ ADP + H+ + D-Tagatose 1,6-biphosphate in the cytosol. ATP:D-tagatose-6-phosphate 1-phosphotransferase (EC 2.7.1.11, 2.7.1.144, 2.7.1.56), encoded by phar:NCTC13077_01210.